Pathway: DNA replication - Streptomyces auratus
KEGG pathway sauh03030
Organism: Streptomyces auratus (Prokaryotes > Bacteria > Actinomycetota > Streptomyces)
Genes are placed on KEGG's reference pathway by orthology. The organism may not use every step.
Class: Genetic Information Processing > Replication and repair

[Genes]
SU9_005390: 3'-5' exonuclease [K02342; EC 2.7.7.7]
SU9_007170: DEDDh family exonuclease [K02342; EC 2.7.7.7]
SU9_027430: 3'-5' exonuclease [K02342; EC 2.7.7.7]
dnaE (SU9_008205): DNA polymerase III subunit alpha [K02337; EC 2.7.7.7]
SU9_018390: DNA polymerase III subunit gamma and tau [K02343; EC 2.7.7.7]
SU9_018710: DNA polymerase III subunit delta' [K02341; EC 2.7.7.7]
holA (SU9_010695): DNA polymerase III subunit delta [K02340; EC 2.7.7.7]
dnaN (SU9_017210): DNA polymerase III subunit beta [K02338; EC 2.7.7.7]
dnaB (SU9_017380): replicative DNA helicase [K02314; EC 5.6.2.3]
SU9_010160: DNA primase [K02316; EC 2.7.7.101]
SU9_017355: single-stranded DNA-binding protein [K03111]
SU9_032405: ribonuclease HI [K03469; EC 3.1.26.4]
SU9_009365: bifunctional RNase H/acid phosphatase [K22316; EC 3.1.26.4, 3.1.3.73]
SU9_026115: ribonuclease HII [K03470; EC 3.1.26.4]
polA (SU9_007835): DNA polymerase I [K02335; EC 2.7.7.7]
ligA (SU9_024675): NAD-dependent DNA ligase LigA [K01972; EC 6.5.1.2]
